Pathway: Tyrosine metabolism - Gimesia algae
KEGG pathway gax00350
Organism: Gimesia algae (Prokaryotes > Bacteria > Planctomycetota > Gimesia)
Genes are placed on KEGG's reference pathway by orthology. The organism may not use every step.
Only part of this genome's gene assignments is listed here.
Class: Metabolism > Amino acid metabolism

Reactions:
- L-Tyrosine <=> 3-(4-Hydroxyphenyl)pyruvate. L-Tyrosine + 2-Oxoglutarate <=> 3-(4-Hydroxyphenyl)pyruvate + L-Glutamate (R00734, EC 2.6.1.9). Catalysed by histidinol-phosphate aminotransferase: hisC (Pan161_28150).
- 2,4-Dihydroxyhept-2-enedioate => Succinate semialdehyde. Succinate semialdehyde + Pyruvate <=> 2,4-Dihydroxyhept-2-enedioate (R01647, EC 4.1.2.52). Catalysed by 4-hydroxy-2-oxoheptanedioate aldolase: rhmA_2 (Pan161_45750).
- Succinate semialdehyde => Succinate. Succinate semialdehyde + NAD+ + H2O <=> Succinate + NADH + H+ (R00713, EC 1.2.1.16). Catalysed by succinate-semialdehyde dehydrogenase / glutarate-semialdehyde dehydrogenase: gabD1 (Pan161_41960).
- Succinate semialdehyde => Succinate. Succinate semialdehyde + NADP+ + H2O <=> Succinate + NADPH + H+ (R00714, EC 1.2.1.16, 1.2.1.79). Catalysed by succinate-semialdehyde dehydrogenase / glutarate-semialdehyde dehydrogenase: gabD1.
